Selenocompound metabolism in unclassified Gemmiger (metagenomic species pangenome msp_1520)
Subsystem of Gut microbiome atlas model msp_1520, a genome-scale metabolic model of unclassified Gemmiger (metagenomic species pangenome msp_1520). It holds 3 reactions.
The model file names no subsystems; reactions are grouped by the subsystem or pathway that their identifiers have in BiGG, VMH, KEGG or MetaCyc, so a group may be only a fragment of its pathway.

1. Selenomethionine methanethiol-lyase (deaminating) (rxn03263), EC 4.4.1.11
   H2O + Selenomethionine <=> NH3 + 2-Oxobutyrate + Methaneselenol  (cytosol)

2. Selenocystathionine L-homocysteine-lyase (deaminating) (rxn03379), EC 4.4.1.8
   H2O + Selenocystathionine => NH3 + Pyruvate + Selenohomocysteine  (cytosol)

3. Hydrogen selenide:NADP+ oxidoreductase (rxn11571), EC 1.8.1.-
   3 NADPH + 3 H+ + Selenite => 3 H2O + 3 NADP + Selenide  (cytosol)